Organism: Acrocarpospora pleiomorpha. Proteins placed by automatic annotation (unreviewed entries).

Sub-pathway: (S)-malate from isocitrate
Step 2 of 2: malate synthase (EC 2.3.3.9). Genes: aceB (Aple_103060, A0A5M3Y2E5)
  glyoxylate + acetyl-CoA + H2O = (S)-malate + CoA + H(+) [RHEA:18181]

Pathway: glyoxylate cycle (carbohydrate metabolism) in Acrocarpospora pleiomorpha.
